One subsystem of AGORA2 Bacillus pseudomycoides 219298, a genome-scale metabolic model of Bacillus pseudomycoides 219298, version 2.01: 11 reactions and 18 genes.

- (R)-3-hydroxybutanoyl-CoA(4-) + NADP+ ⇌ Acetoacetyl-CoA + H+ + NADPH in the cytosol. (R)-3-Hydroxybutanoyl-CoA:NADP+ oxidoreductase, encoded by Bacillus_pseudomycoides_219298__.RAST.CDS.4013.
- Formate + NAD+ → CO2 + NADH in the cytosol. Formate Dehydrogenase (EC 1.2.1.2), encoded by (Bacillus_pseudomycoides_219298__.RAST.CDS.3226 or Bacillus_pseudomycoides_219298__.RAST.CDS.4536) or (Bacillus_pseudomycoides_219298__.RAST.CDS.3225 or Bacillus_pseudomycoides_219298__.RAST.CDS.4539).
- Oxidized ferredoxin + 2 L-glutamate ⇌ 2-Oxoglutarate + Reduced ferredoxin + L-glutamine in the cytosol. glu-L[c]:ferredoxin oxidoreductase (transaminating) (EC 1.4.7.1), encoded by Bacillus_pseudomycoides_219298__.RAST.CDS.655.
- CoA + H+ + L-malate ⇌ Acetyl-CoA + glyoxylate + H2O in the cytosol. Glyoxylate synthase, reversible (EC 2.3.3.9), encoded by Bacillus_pseudomycoides_219298__.RAST.CDS.3783.
- glyoxylate + H2O + NAD+ → 2 H+ + NADH + oxalate(2-) in the cytosol. Glyoxylate Oxidase, encoded by Bacillus_pseudomycoides_219298__.RAST.CDS.579 or Bacillus_pseudomycoides_219298__.RAST.CDS.3982 or Bacillus_pseudomycoides_219298__.RAST.CDS.5129.
- glyoxylate + H+ + NADH → glycolate + NAD+ in the cytosol. Glycolate dehydrogenase (NAD) (EC 1.1.1.26), encoded by (Bacillus_pseudomycoides_219298__.RAST.CDS.2058 or Bacillus_pseudomycoides_219298__.RAST.CDS.4122) and (Bacillus_pseudomycoides_219298__.RAST.CDS.4122 or Bacillus_pseudomycoides_219298__.RAST.CDS.2058).
- glycolate + O2 → glyoxylate + Hydrogen peroxide in the cytosol. Glycolate oxidase (EC 1.1.3.15), encoded by unknown gene and Bacillus_pseudomycoides_219298__.RAST.CDS.3993.
- glyoxylate + H+ + NADPH → glycolate + NADP+ in the cytosol. Glycolate Dehydrogenase (NADP) (EC 1.1.1.79), encoded by (Bacillus_pseudomycoides_219298__.RAST.CDS.2058 or Bacillus_pseudomycoides_219298__.RAST.CDS.4122) and (Bacillus_pseudomycoides_219298__.RAST.CDS.4122 or Bacillus_pseudomycoides_219298__.RAST.CDS.2058).
- 2-phosphonatoglycolate(3-) + H2O → glycolate + phosphate in the cytosol. Phosphoglycolate Phosphatase (EC 3.1.3.18), encoded by Bacillus_pseudomycoides_219298__.RAST.CDS.4886 or Bacillus_pseudomycoides_219298__.RAST.CDS.4759 or Bacillus_pseudomycoides_219298__.RAST.CDS.1535.
- 2-Hydroxy-3-oxopropanoate + H+ + NADH → D-glycerate + NAD+ in the cytosol. tartronate semialdehyde reductase irreversible, encoded by Bacillus_pseudomycoides_219298__.RAST.CDS.1204 or Bacillus_pseudomycoides_219298__.RAST.CDS.5833.
- 2-Hydroxy-3-oxopropanoate + H+ + NADPH ⇌ D-glycerate + NADP+ in the cytosol. tartronate semialdehyde reductase, NADP (EC 1.1.1.60), encoded by Bacillus_pseudomycoides_219298__.RAST.CDS.5833 or Bacillus_pseudomycoides_219298__.RAST.CDS.1204.

Genes: Bacillus_pseudomycoides_219298__.RAST.CDS.4013, Bacillus_pseudomycoides_219298__.RAST.CDS.3226, Bacillus_pseudomycoides_219298__.RAST.CDS.4536, Bacillus_pseudomycoides_219298__.RAST.CDS.3225, Bacillus_pseudomycoides_219298__.RAST.CDS.4539, Bacillus_pseudomycoides_219298__.RAST.CDS.655, Bacillus_pseudomycoides_219298__.RAST.CDS.579, Bacillus_pseudomycoides_219298__.RAST.CDS.3982, Bacillus_pseudomycoides_219298__.RAST.CDS.5129, Bacillus_pseudomycoides_219298__.RAST.CDS.3783, Bacillus_pseudomycoides_219298__.RAST.CDS.2058, Bacillus_pseudomycoides_219298__.RAST.CDS.4122, Bacillus_pseudomycoides_219298__.RAST.CDS.3993, Bacillus_pseudomycoides_219298__.RAST.CDS.4886, Bacillus_pseudomycoides_219298__.RAST.CDS.4759, Bacillus_pseudomycoides_219298__.RAST.CDS.1535, Bacillus_pseudomycoides_219298__.RAST.CDS.1204, Bacillus_pseudomycoides_219298__.RAST.CDS.5833

Subsystem: Glyoxylate and dicarboxylate metabolism